Metabolic network rhea_CANAL of Candida albicans (strain SC5314 / ATCC MYA-2876) (Yeast): one group of reactions.

- NAD(P)H-hydrate epimerase: (6S)-NADHX <=> (6R)-NADHX [generic compartment 1]. Genes: CAALFM_C102220CA
- NAD(P)H-hydrate epimerase: (6S)-NADPHX <=> (6R)-NADPHX [generic compartment 1]. Genes: CAALFM_C102220CA

Group: Isomerases: racemases and epimerases (EC 5.1)
